Pathway: Arginine and proline metabolism - Streptomyces noursei ZPM
KEGG pathway sall00330
Organism: Streptomyces noursei ZPM (Prokaryotes > Bacteria > Actinomycetota > Streptomyces)
Genes are placed on KEGG's reference pathway by orthology. The organism may not use every step.
Class: Metabolism > Amino acid metabolism

[Proline metabolism (module M00972, complete in this genome)]
Step 1: L-Ornithine <=> L-Glutamate 5-semialdehyde. L-Ornithine + 2-Oxoglutarate <=> L-Glutamate 5-semialdehyde + L-Glutamate (R00667, EC 2.6.1.13). Catalysed by ornithine--oxo-acid transaminase: SAZ_23565, SAZ_26855, SAZ_35245.
Step 2: L-Glutamate 5-semialdehyde <=> (S)-1-Pyrroline-5-carboxylate. L-Glutamate 5-semialdehyde <=> (S)-1-Pyrroline-5-carboxylate + H2O (R03314). Non-enzymatic.
Step 3: (S)-1-Pyrroline-5-carboxylate <=> L-Proline. L-Proline + NAD+ <=> (S)-1-Pyrroline-5-carboxylate + NADH + H+ (R01248, EC 1.5.1.2). Catalysed by pyrroline-5-carboxylate reductase: SAZ_24735. Alternatively: L-Proline + NADP+ <=> (S)-1-Pyrroline-5-carboxylate + NADPH + H+ (R01251, EC 1.5.1.2). Catalysed by pyrroline-5-carboxylate reductase: SAZ_24735.
Step 4: L-Proline => (S)-1-Pyrroline-5-carboxylate. L-Proline + Quinone <=> (S)-1-Pyrroline-5-carboxylate + Hydroquinone (R01253, EC 1.5.5.2). Catalysed by proline dehydrogenase: SAZ_29850.

[Proline biosynthesis, glutamate => proline (module M00015, complete in this genome)]
Step 1: L-Glutamate => L-Glutamyl 5-phosphate. ATP + L-Glutamate <=> ADP + L-Glutamyl 5-phosphate (R00239, EC 2.7.2.11). Catalysed by glutamate 5-kinase: SAZ_16630.
Step 2: L-Glutamyl 5-phosphate => L-Glutamate 5-semialdehyde. L-Glutamate 5-semialdehyde + Orthophosphate + NADP+ <=> L-Glutamyl 5-phosphate + NADPH + H+ (R03313, EC 1.2.1.41). Catalysed by glutamate-5-semialdehyde dehydrogenase: SAZ_16620.
Step 3: L-Glutamate 5-semialdehyde <=> (S)-1-Pyrroline-5-carboxylate. L-Glutamate 5-semialdehyde <=> (S)-1-Pyrroline-5-carboxylate + H2O (R03314). Non-enzymatic.
Step 4: (S)-1-Pyrroline-5-carboxylate <=> L-Proline. Reaction R01251 (SAZ_24735), as in step 3 of module M00972.

[Polyamine biosynthesis, arginine => ornithine => putrescine (module M00134, partly present)]
Step 1: L-Arginine => L-Ornithine. L-Arginine + H2O <=> L-Ornithine + Urea (R00551, EC 3.5.3.1). Catalysed by arginase: SAZ_33595, SAZ_34745. Alternatively: L-Arginine + 2 H2O <=> L-Ornithine + CO2 + 2 Ammonia (R13308, EC 3.5.3.27). Catalysed by arginine dihydrolase: SAZ_23570, SAZ_34695.
Step 2: L-Ornithine => Putrescine. Reaction R00670. No gene is listed for this step.

[Further reactions]
- S-Adenosylmethioninamine + Putrescine => Spermidine. S-Adenosylmethioninamine + Putrescine <=> 5'-Methylthioadenosine + Spermidine (R01920, EC 2.5.1.16). Catalysed by spermidine synthase: SAZ_21405.
- N4-Acetylaminobutanal => 4-Acetamidobutanoate. N4-Acetylaminobutanal + NAD+ + H2O <=> 4-Acetamidobutanoate + NADH + H+ (R05050, EC 1.2.1.3). Catalysed by aldehyde dehydrogenase (NAD+): SAZ_11645, SAZ_15390, SAZ_24315, SAZ_27160.
- L-Arginine <=> Guanidinoacetate. L-Arginine + Glycine <=> L-Ornithine + Guanidinoacetate (R00565, EC 2.1.4.1). Catalysed by glycine amidinotransferase: SAZ_40100.
- L-Glutamate 5-semialdehyde => L-Glutamate. L-Glutamate 5-semialdehyde + NADP+ + H2O <=> L-Glutamate + NADPH + H+ (R13148, EC 1.2.1.88). Catalysed by 1-pyrroline-5-carboxylate dehydrogenase: SAZ_29855.
- 4-Guanidinobutanamide => 4-Guanidinobutanoate. 4-Guanidinobutanamide + H2O <=> 4-Guanidinobutanoate + Ammonia (R03180, EC 3.5.1.4). Catalysed by amidase: SAZ_01035, SAZ_01430, SAZ_09840, SAZ_11605, SAZ_33285, SAZ_39145, SAZ_39180.
- 4-Aminobutanoate => 4-Guanidinobutanoate. L-Arginine + 4-Aminobutanoate <=> L-Ornithine + 4-Guanidinobutanoate (R01989, EC 2.1.4.1). Catalysed by glycine amidinotransferase: SAZ_40100.
- 5-Guanidino-2-oxopentanoate => 4-Guanidinobutanal. 5-Guanidino-2-oxopentanoate <=> 4-Guanidinobutanal + CO2 (R03178, EC 4.1.1.75). Catalysed by 5-guanidino-2-oxopentanoate decarboxylase: SAZ_03825, SAZ_31125.
- Agmatine => N-Carbamoylputrescine. Agmatine + H2O <=> N-Carbamoylputrescine + Ammonia (R01416, EC 3.5.3.12). Catalysed by agmatine deiminase: SAZ_29895, SAZ_40575, SAZ_40605, SAZ_40635, SAZ_40640.
- 4-Aminobutyraldehyde => 4-Aminobutanoate. 4-Aminobutyraldehyde + NADP+ + H2O <=> 4-Aminobutanoate + NADPH + H+ (R01986, EC 1.2.1.3). Catalysed by aldehyde dehydrogenase (NAD+): SAZ_11645, SAZ_15390, SAZ_24315, SAZ_27160.
- 4-Aminobutyraldehyde => 4-Aminobutanoate. 4-Aminobutyraldehyde + NAD+ + H2O <=> 4-Aminobutanoate + NADH + H+ (R02549, EC 1.2.1.3). Catalysed by aldehyde dehydrogenase (NAD+): SAZ_11645, SAZ_15390, SAZ_24315, SAZ_27160.
- Putrescine => N-Acetylputrescine. Acetyl-CoA + Putrescine <=> CoA + N-Acetylputrescine (R01154, EC 2.3.1.57). Catalysed by diamine N-acetyltransferase: SAZ_33090.
- Creatinine <=> Creatine. Creatinine + H2O <=> Creatine (R01884, EC 3.5.2.10). Catalysed by creatinine amidohydrolase: SAZ_39060.
- Creatinine => N-Methylhydantoin. Creatinine + H2O <=> N-Methylhydantoin + Ammonia (R02922, EC 3.5.4.21). Catalysed by cytosine/creatinine deaminase: SAZ_20400; cytosine/creatinine deaminase: SAZ_20780.
- L-Glutamate 5-semialdehyde => L-Glutamate. L-Glutamate 5-semialdehyde + NAD+ + H2O <=> L-Glutamate + NADH + H+ (R00245, EC 1.2.1.88). Catalysed by 1-pyrroline-5-carboxylate dehydrogenase: SAZ_29855.
- (S)-1-Pyrroline-5-carboxylate => L-Glutamate. (S)-1-Pyrroline-5-carboxylate + NAD+ + 2 H2O <=> L-Glutamate + NADH + H+ (R00707, EC 1.2.1.88). Catalysed by 1-pyrroline-5-carboxylate dehydrogenase: SAZ_29855.
- L-1-Pyrroline-3-hydroxy-5-carboxylate => Hydroxyproline. Hydroxyproline + NAD+ <=> L-1-Pyrroline-3-hydroxy-5-carboxylate + NADH + H+ (R03291, EC 1.5.1.2). Catalysed by pyrroline-5-carboxylate reductase: SAZ_24735.
- L-1-Pyrroline-3-hydroxy-5-carboxylate => Hydroxyproline. Hydroxyproline + NADP+ <=> L-1-Pyrroline-3-hydroxy-5-carboxylate + NADPH + H+ (R03293, EC 1.5.1.2). Catalysed by pyrroline-5-carboxylate reductase: SAZ_24735.
- L-4-Hydroxyglutamate semialdehyde => L-erythro-4-Hydroxyglutamate. L-erythro-4-Hydroxyglutamate + NADH + H+ <=> L-4-Hydroxyglutamate semialdehyde + NAD+ + H2O (R05051, EC 1.2.1.88). Catalysed by 1-pyrroline-5-carboxylate dehydrogenase: SAZ_29855.
- L-erythro-4-Hydroxyglutamate => (4R)-4-Hydroxy-2-oxoglutarate. L-erythro-4-Hydroxyglutamate + 2-Oxoglutarate <=> (4R)-4-Hydroxy-2-oxoglutarate + L-Glutamate (R05052, EC 2.6.1.1). Catalysed by aspartate aminotransferase: SAZ_20360, SAZ_38580.
- L-1-Pyrroline-3-hydroxy-5-carboxylate => L-erythro-4-Hydroxyglutamate. L-1-Pyrroline-3-hydroxy-5-carboxylate + NAD+ + 2 H2O <=> L-erythro-4-Hydroxyglutamate + NADH + H+ (R04444, EC 1.2.1.88). Catalysed by 1-pyrroline-5-carboxylate dehydrogenase: SAZ_29855.
- L-1-Pyrroline-3-hydroxy-5-carboxylate => L-erythro-4-Hydroxyglutamate. L-1-Pyrroline-3-hydroxy-5-carboxylate + NADP+ + 2 H2O <=> L-erythro-4-Hydroxyglutamate + NADPH + H+ (R04445, EC 1.2.1.88). Catalysed by 1-pyrroline-5-carboxylate dehydrogenase: SAZ_29855.
- L-Proline <=> D-Proline (R01255, EC 5.1.1.4). Catalysed by proline racemase: SAZ_40760.
- D-Proline => 1-Pyrroline-2-carboxylate. D-Proline + Oxygen <=> 1-Pyrroline-2-carboxylate + Hydrogen peroxide (R02894, EC 1.4.3.3). Catalysed by D-amino-acid oxidase: SAZ_35100.
- Peptide => L-Proline. Peptide + H2O <=> L-Proline + Peptide (R00135, EC 3.4.11.5). Catalysed by proline iminopeptidase: SAZ_17980.

[Other genes on the map]
- SAZ_17305: guanidinobutyrase [K25365; EC 3.5.3.7, 3.5.3.10]

[Compounds on the reference map, across all species]
Peptide; S-Adenosyl-L-methionine; Pyruvate; L-Glutamate; Glyoxylate; L-Arginine; L-Ornithine; Urea; Putrescine; L-Proline; Agmatine; Sarcosine; p-Coumaroyl-CoA; Creatine; Spermidine; 4-Aminobutanoate; Feruloyl-CoA; 5-Aminopentanoate; N-Carbamoylputrescine; L-Aspartate 4-semialdehyde; Nitric oxide; 4-Aminobutyraldehyde; Guanidinoacetate; Spermine; D-Proline; Creatinine; Homocarnosine; 1,3-Diaminopropane; 4-Guanidinobutanoate; N-Carbamoylsarcosine; 5-Amino-2-oxopentanoic acid; S-Adenosylmethioninamine; Hydroxyproline; L-Glutamate 5-semialdehyde; N-Acetyl-L-glutamate 5-semialdehyde; Nopaline; Phosphocreatine; N-Methylhydantoin; 4-Guanidinobutanal; N-Acetylputrescine; 4-Acetamidobutanoate; 4-Guanidinobutanamide; Phosphoguanidinoacetate; L-Glutamyl 5-phosphate; N2-Succinyl-L-arginine; Norspermidine; N2-Succinyl-L-ornithine; 1-Pyrroline-2-carboxylate; 5-Guanidino-2-oxopentanoate; (S)-1-Pyrroline-5-carboxylate; Octopine; L-1-Pyrroline-3-hydroxy-5-carboxylate; trans-3-Hydroxy-L-proline; N-Succinyl-L-glutamate; N-Succinyl-L-glutamate 5-semialdehyde; N(omega)-Hydroxyarginine; N4-Acetylaminobutanal; L-4-Hydroxyglutamate semialdehyde; L-Arginine phosphate; (4R)-4-Hydroxy-2-oxoglutarate; L-erythro-4-Hydroxyglutamate; Feruloylputrescine; gamma-L-Glutamylputrescine; gamma-Glutamyl-gamma-aminobutyraldehyde; 4-(L-gamma-Glutamylamino)butanoate; Carboxyspermidine; Carboxynorspermidine; p-Coumaroylputrescine; cis-3-Hydroxy-L-proline

[Modules complete in this genome]
- Proline biosynthesis, glutamate => proline (M00015)
- Proline degradation, proline => glutamate (M00970)
- Proline metabolism (M00972)

[Related pathways]
- Citrate cycle (TCA cycle); Arginine biosynthesis; Alanine, aspartate and glutamate metabolism; Glycine, serine and threonine metabolism; Cysteine and methionine metabolism; Lysine degradation; beta-Alanine metabolism; D-Amino acid metabolism; Glutathione metabolism; Glyoxylate and dicarboxylate metabolism; Butanoate metabolism; Pantothenate and CoA biosynthesis
